Glycerol degradation via glycerol kinase pathway in Litoreibacter roseus

Class: Polyol metabolism. Proteins placed by automatic annotation (unreviewed entries).

Sub-pathway: sn-glycerol 3-phosphate from glycerol
Step 1 of 1: glycerol kinase (EC 2.7.1.30). Genes: glpK (KIN_00660, A0A6N6JCR4)
  glycerol + ATP = sn-glycerol 3-phosphate + ADP + H(+) [RHEA:21644]
